Organism: Lotus japonicus
Source: MapMan bin assignment (MapMan store resource 543)

Genes assigned to this bin (2):
- lotjagi4g1v0101200
- lotjagi2g1v0404400

MapMan bin: Cell wall organisation > hemicellulose > xylan > biosynthesis > xylosyltransferase activities > xylosyltransferase (IRX14)
Identifier: 21.2.2.1.3.3
Parent bin: Cell wall organisation > hemicellulose > xylan > biosynthesis > xylosyltransferase activities
